NAD(+) biosynthesis in Streptomyces cadmiisoli

Class: Cofactor biosynthesis. Proteins placed by automatic annotation (unreviewed entries).

Sub-pathway: iminoaspartate from L-aspartate (oxidase route)
Step 1 of 1: L-aspartate oxidase (EC 1.4.3.16). Genes: DN051_18070 (A0A2Z4IZL3)
  L-aspartate + O2 = iminosuccinate + H2O2 [RHEA:25876]

Sub-pathway: nicotinate D-ribonucleotide from nicotinate
Step 1 of 1: nicotinate phosphoribosyltransferase (EC 6.3.4.21). Genes: DN051_24085 (A0A2Z4J2C6)
  5-phospho-alpha-D-ribose 1-diphosphate + nicotinate + ATP + H2O = nicotinate beta-D-ribonucleotide + ADP + phosphate + diphosphate [RHEA:36163]

Sub-pathway: quinolinate from L-kynurenine
Step 2 of 3: kynureninase (EC 3.7.1.3). Genes: kynU (DN051_18915, A0A2Z4J079)
  L-kynurenine + H2O = anthranilate + L-alanine + H(+) [RHEA:16813]
  3-hydroxy-L-kynurenine + H2O = 3-hydroxyanthranilate + L-alanine + H(+) [RHEA:25143]

Sub-pathway: quinolinate from iminoaspartate
Step 1 of 1: quinolinate synthase (EC 2.5.1.72). Genes: nadA (DN051_27595, A0A2Z4JC35)
  iminosuccinate + dihydroxyacetone phosphate = quinolinate + phosphate + 2 H2O + H(+) [RHEA:25888]

Sub-pathway: nicotinate D-ribonucleotide from quinolinate
Step 1 of 1: nicotinate-nucleotide diphosphorylase (carboxylating) (EC 2.4.2.19). Genes: DN051_18065 (A0A2Z4J037)
  nicotinate beta-D-ribonucleotide + CO2 + diphosphate = quinolinate + 5-phospho-alpha-D-ribose 1-diphosphate + 2 H(+) [RHEA:12733]

Sub-pathway: deamido-NAD(+) from nicotinate D-ribonucleotide
Step 1 of 1: nicotinate-nucleotide adenylyltransferase (EC 2.7.7.18). Genes: nadD (DN051_25590, A0A2Z4J3G5)
  nicotinate beta-D-ribonucleotide + ATP + H(+) = deamido-NAD(+) + diphosphate [RHEA:22860]

Sub-pathway: NAD(+) from deamido-NAD(+) (L-Gln route)
Step 1 of 1: NAD(+) synthase (glutamine-hydrolyzing) (EC 6.3.5.1). Genes: nadE (DN051_27140, A0A2Z4J3V9)
  deamido-NAD(+) + L-glutamine + ATP + H2O = L-glutamate + AMP + diphosphate + NAD(+) + H(+) [RHEA:24384]
